# Propanoate metabolism - Croceimicrobium hydrocarbonivorans
KEGG pathway chyd00640
Organism: Croceimicrobium hydrocarbonivorans (Prokaryotes > Bacteria > Bacteroidota > Croceimicrobium)
The steps and any description are KEGG's general ones. This genome's genes are matched to them by orthology.
Class: Metabolism > Carbohydrate metabolism

[Propanoyl-CoA metabolism, propanoyl-CoA => succinyl-CoA (module M00741, partly present)]
(1) Propanoyl-CoA => (S)-Methylmalonyl-CoA. ATP + Propanoyl-CoA + HCO3- <=> ADP + Orthophosphate + (S)-Methylmalonyl-CoA (R01859, EC 6.4.1.3). Catalysed by propionyl-CoA carboxylase beta subunit: H4K34_09485.
(2) (S)-Methylmalonyl-CoA <=> (R)-Methylmalonyl-CoA. (R)-Methylmalonyl-CoA <=> (S)-Methylmalonyl-CoA (R02765, EC 5.1.99.1). Catalysed by methylmalonyl-CoA/ethylmalonyl-CoA epimerase: mce (H4K34_07145).
(3) (R)-Methylmalonyl-CoA <=> Succinyl-CoA (R00833, EC 5.4.99.2). Catalysed by methylmalonyl-CoA mutase: H4K34_03105, scpA (H4K34_03110).

[Further reactions]
* Propanoyl-CoA <=> Propionyladenylate. Propionyladenylate + CoA <=> AMP + Propanoyl-CoA (R00926, EC 6.2.1.1, 6.2.1.17). Catalysed by acetyl-CoA synthetase: acs (H4K34_12890); propionyl-CoA synthetase: H4K34_12885.
* Propionyladenylate <=> Propanoate. ATP + Propanoate <=> Diphosphate + Propionyladenylate (R01354, EC 6.2.1.1, 6.2.1.17). Catalysed by acetyl-CoA synthetase: acs; propionyl-CoA synthetase: H4K34_12885.
* Thiamin diphosphate + 2-Oxobutanoate => 2-(alpha-Hydroxypropyl)thiamine diphosphate. 2-Oxobutanoate + Thiamin diphosphate <=> 2-(alpha-Hydroxypropyl)thiamine diphosphate + CO2 (R10996, EC 1.2.4.4). Catalysed by 2-oxoisovalerate dehydrogenase E1 component: H4K34_07900, H4K34_14600.
* 2-(alpha-Hydroxypropyl)thiamine diphosphate + Enzyme N6-(lipoyl)lysine <=> Enzyme N6-(S-propyldihydrolipoyl)lysine + Thiamin diphosphate (R10997, EC 1.2.4.4). Catalysed by 2-oxoisovalerate dehydrogenase E1 component: H4K34_07900, H4K34_14600.
* Enzyme N6-(dihydrolipoyl)lysine => Enzyme N6-(lipoyl)lysine. Enzyme N6-(dihydrolipoyl)lysine + NAD+ <=> Enzyme N6-(lipoyl)lysine + NADH + H+ (R07618, EC 1.8.1.4). Catalysed by dihydrolipoyl dehydrogenase: lpdA (H4K34_00505), lpdA (H4K34_05400).
* Acetyl-CoA => Malonyl-CoA. ATP + Acetyl-CoA + HCO3- <=> ADP + Orthophosphate + Malonyl-CoA (R00742, EC 6.4.1.2). Catalysed by acetyl-CoA carboxylase, biotin carboxylase subunit: accC (H4K34_07720), accC (H4K34_17735); acetyl-CoA carboxylase carboxyl transferase subunit alpha: H4K34_04235; acetyl-CoA carboxylase carboxyl transferase subunit beta: H4K34_03230; acetyl-CoA carboxylase biotin carboxyl carrier protein: accB (H4K34_07725).
* Succinate <=> Succinyl-CoA. ATP + Succinate + CoA <=> ADP + Orthophosphate + Succinyl-CoA (R00405, EC 6.2.1.5). Catalysed by succinyl-CoA synthetase alpha subunit: sucD (H4K34_17400); succinyl-CoA synthetase beta subunit: sucC (H4K34_17035).
